Lipoprotein biosynthesis (signal peptide cleavage) in Spiroplasma litorale

Class: Protein modification. Proteins placed by automatic annotation (unreviewed entries).

Other members. Genes: lsp (SLITO_v1c02630, A0A0K1W171)
